Organism: Coffea canephora
Source: MapMan bin assignment (PLAZA 5.0)

Genes assigned to this bin (1):
- Cc06_g18540

MapMan bin: Protein biosynthesis > ribosome biogenesis > small ribosomal subunit (SSU) > SSU processome > pre-40S ribosomal subunit nuclear assembly > assembly factor (UTP11)
Identifier: 17.1.3.2.1.12
Parent bin: Protein biosynthesis > ribosome biogenesis > small ribosomal subunit (SSU) > SSU processome > pre-40S ribosomal subunit nuclear assembly
